Cell Envelope Biosynthesis in Acidihalobacter ferrooxidans V8
Subsystem of EMBL GEMs Acidihalobacter ferrooxidans V8, a genome-scale metabolic model of Acidihalobacter ferrooxidans V8. It holds 94 reactions and 44 genes.
The model file names no subsystems; reactions are grouped by the subsystem or pathway that their identifiers have in BiGG, VMH, KEGG or MetaCyc, so a group may be only a fragment of its pathway.

- Acetoacetyl-ACP + H+ + NADPH <=> (3R)-3-Hydroxyacyl-[acyl-carrier protein] + NADP+ in the cytosol. 3-oxoacyl-[acyl-carrier-protein] reductase (n-C4:0) (EC 1.1.1.100), encoded by WP_076835501.1 or WP_076835944.1 or WP_076836940.1 or WP_076837287.1.
- (3R)-3-Hydroxyacyl-[acyl-carrier protein] => But-2-enoyl-[acyl-carrier protein] + H2O in the cytosol. 3-hydroxyacyl-[acyl-carrier-protein] dehydratase (n-C4:0) (EC 4.2.1.58), encoded by WP_076837230.1 or WP_076838484.1.
- But-2-enoyl-[acyl-carrier protein] + H+ + NADH => Butyryl-ACP (n-C4:0ACP) + NAD+ in the cytosol. Enoyl-[acyl-carrier-protein] reductase (NADH) (n-C4:0) (EC 2.3.1.-), no gene assigned.
- Butyryl-ACP (n-C4:0ACP) + H+ + Malonyl-[acyl-carrier protein] => 3-Oxohexanoyl-[acyl-carrier protein] + Acyl carrier protein + CO2 in the cytosol. 3-oxoacyl-[acyl-carrier-protein] synthase (n-C6:0) (EC 2.3.1.86), encoded by WP_076835421.1 or WP_076835430.1 or WP_076837285.1 or WP_076837594.1.
- 3-Oxohexanoyl-[acyl-carrier protein] + H+ + NADPH <=> (R)-3-Hydroxyhexanoyl-[acyl-carrier protein] + NADP+ in the cytosol. 3-oxoacyl-[acyl-carrier-protein] reductase (n-C6:0) (EC 2.3.1.86), encoded by WP_076835501.1 or WP_076835944.1 or WP_076836940.1 or WP_076837287.1.
- (R)-3-Hydroxyhexanoyl-[acyl-carrier protein] => H2O + Trans-Hex-2-enoyl-[acyl-carrier protein] in the cytosol. 3-hydroxyacyl-[acyl-carrier-protein] dehydratase (n-C6:0) (EC 4.2.1.59), encoded by WP_076837230.1 or WP_076838484.1.
- H+ + NADH + Trans-Hex-2-enoyl-[acyl-carrier protein] => Hexanoyl-ACP (n-C6:0ACP) + NAD+ in the cytosol. Enoyl-[acyl-carrier-protein] reductase (NADH) (n-C6:0) (EC 2.3.1.-), no gene assigned.
- H+ + Hexanoyl-ACP (n-C6:0ACP) + Malonyl-[acyl-carrier protein] => 3-Oxooctanoyl-[acyl-carrier protein] + Acyl carrier protein + CO2 in the cytosol. 3-oxoacyl-[acyl-carrier-protein] synthase (n-C8:0) (EC 2.3.1.86), encoded by WP_076835421.1 or WP_076835430.1 or WP_076837285.1 or WP_076837594.1.
- 3-Oxooctanoyl-[acyl-carrier protein] + H+ + NADPH <=> (R)-3-Hydroxyoctanoyl-[acyl-carrier protein] + NADP+ in the cytosol. 3-oxoacyl-[acyl-carrier-protein] reductase (n-C8:0) (EC 2.3.1.86), encoded by WP_076835501.1 or WP_076835944.1 or WP_076836940.1 or WP_076837287.1.
- (R)-3-Hydroxyoctanoyl-[acyl-carrier protein] => H2O + Trans-Oct-2-enoyl-[acyl-carrier protein] in the cytosol. 3-hydroxyacyl-[acyl-carrier-protein] dehydratase (n-C8:0) (EC 4.2.1.59), encoded by WP_076837230.1 or WP_076838484.1.
- H+ + NADH + Trans-Oct-2-enoyl-[acyl-carrier protein] => NAD+ + Octanoyl-ACP (n-C8:0ACP) in the cytosol. Enoyl-[acyl-carrier-protein] reductase (NADH) (n-C8:0) (EC 2.3.1.-), no gene assigned.
- H+ + Malonyl-[acyl-carrier protein] + Octanoyl-ACP (n-C8:0ACP) => 3-Oxodecanoyl-[acyl-carrier protein] + Acyl carrier protein + CO2 in the cytosol. 3-oxoacyl-[acyl-carrier-protein] synthase (n-C10:0) (EC 2.3.1.86), encoded by WP_076835421.1 or WP_076835430.1 or WP_076837285.1 or WP_076837594.1.
- 3-Oxodecanoyl-[acyl-carrier protein] + H+ + NADPH <=> (R)-3-Hydroxydecanoyl-[acyl-carrier protein] + NADP+ in the cytosol. 3-oxoacyl-[acyl-carrier-protein] reductase (n-C10:0) (EC 2.3.1.86), encoded by WP_076835501.1 or WP_076835944.1 or WP_076836940.1 or WP_076837287.1.
- (R)-3-Hydroxydecanoyl-[acyl-carrier protein] => H2O + Trans-Dec-2-enoyl-[acyl-carrier protein] in the cytosol. 3-hydroxyacyl-[acyl-carrier-protein] dehydratase (n-C10:0) (EC 4.2.1.59), encoded by WP_076837230.1 or WP_076838484.1.
- H+ + NADPH + Trans-Dec-2-enoyl-[acyl-carrier protein] => Decanoyl-ACP (n-C10:0ACP) + NADP+ in the cytosol. Enoyl-[acyl-carrier-protein] reductase (NADPH) (n-C10:0) (EC 2.3.1.86), no gene assigned.
- Decanoyl-ACP (n-C10:0ACP) + H+ + Malonyl-[acyl-carrier protein] => 3-Oxododecanoyl-[acyl-carrier protein] + Acyl carrier protein + CO2 in the cytosol. 3-oxoacyl-[acyl-carrier-protein] synthase (n-C12:0) (EC 2.3.1.86), encoded by WP_076835421.1 or WP_076835430.1 or WP_076837285.1 or WP_076837594.1.
- 3-Oxododecanoyl-[acyl-carrier protein] + H+ + NADPH <=> (R)-3-Hydroxydodecanoyl-[acyl-carrier protein] + NADP+ in the cytosol. 3-oxoacyl-[acyl-carrier-protein] reductase (n-C12:0) (EC 2.3.1.86), encoded by WP_076835501.1 or WP_076835944.1 or WP_076836940.1 or WP_076837287.1.
- (R)-3-Hydroxydodecanoyl-[acyl-carrier protein] => H2O + Trans-Dodec-2-enoyl-[acyl-carrier protein] in the cytosol. 3-hydroxyacyl-[acyl-carrier-protein] dehydratase (n-C12:0) (EC 4.2.1.59), encoded by WP_076837230.1 or WP_076838484.1.
- H+ + NADH + Trans-Dodec-2-enoyl-[acyl-carrier protein] => Dodecanoyl-ACP (n-C12:0ACP) + NAD+ in the cytosol. Enoyl-[acyl-carrier-protein] reductase (NADH) (n-C12:0) (EC 2.3.1.-), no gene assigned.
- Dodecanoyl-ACP (n-C12:0ACP) + H+ + Malonyl-[acyl-carrier protein] => 3-Oxotetradecanoyl-[acyl-carrier protein] + Acyl carrier protein + CO2 in the cytosol. 3-oxoacyl-[acyl-carrier-protein] synthase (n-C14:0) (EC 2.3.1.86), encoded by WP_076835421.1 or WP_076835430.1 or WP_076837285.1 or WP_076837594.1.
- 3-Oxotetradecanoyl-[acyl-carrier protein] + H+ + NADPH <=> (R)-3-Hydroxytetradecanoyl-[acyl-carrier protein] + NADP+ in the cytosol. 3-oxoacyl-[acyl-carrier-protein] reductase (n-C14:0) (EC 2.3.1.86), encoded by WP_076835501.1 or WP_076835944.1 or WP_076836940.1 or WP_076837287.1.
- (R)-3-Hydroxytetradecanoyl-[acyl-carrier protein] => H2O + Trans-Tetradec-2-enoyl-[acyl-carrier protein] in the cytosol. 3-hydroxyacyl-[acyl-carrier-protein] dehydratase (n-C14:0) (EC 4.2.1.59), encoded by WP_076837230.1 or WP_076838484.1.
- H+ + NADH + Trans-Tetradec-2-enoyl-[acyl-carrier protein] => Myristoyl-ACP (n-C14:0ACP) + NAD+ in the cytosol. Enoyl-[acyl-carrier-protein] reductase (NADH) (n-C14:0) (EC 2.3.1.-), no gene assigned.
- H+ + Malonyl-[acyl-carrier protein] + Myristoyl-ACP (n-C14:0ACP) => 3-Oxohexadecanoyl-[acyl-carrier protein] + Acyl carrier protein + CO2 in the cytosol. 3-oxoacyl-[acyl-carrier-protein] synthase (n-C16:0) (EC 2.3.1.86), encoded by WP_076835421.1 or WP_076835430.1 or WP_076837285.1 or WP_076837594.1.
- 3-Oxohexadecanoyl-[acyl-carrier protein] + H+ + NADPH <=> R-3-hydroxypalmitoyl-[acyl-carrier protein] + NADP+ in the cytosol. 3-oxoacyl-[acyl-carrier-protein] reductase (n-C16:0) (EC 2.3.1.86), encoded by WP_076835501.1 or WP_076835944.1 or WP_076836940.1 or WP_076837287.1.
- R-3-hydroxypalmitoyl-[acyl-carrier protein] => H2O + Trans-Hexadec-2-enoyl-[acyl-carrier protein] in the cytosol. 3-hydroxyacyl-[acyl-carrier-protein] dehydratase (n-C16:0) (EC 4.2.1.59), encoded by WP_076837230.1 or WP_076838484.1.
- H+ + NADH + Trans-Hexadec-2-enoyl-[acyl-carrier protein] => NAD+ + Palmitoyl-ACP (n-C16:0ACP) in the cytosol. Enoyl-[acyl-carrier-protein] reductase (NADH) (n-C16:0) (EC 1.3.1.9), no gene assigned.
- H+ + Malonyl-[acyl-carrier protein] + Palmitoyl-ACP (n-C16:0ACP) => 3-Oxooctadecanoyl-[acyl-carrier protein] + Acyl carrier protein + CO2 in the cytosol. 3-oxoacyl-[acyl-carrier-protein] synthase (n-C18:0) (EC 2.3.1.41), encoded by WP_076835421.1 or WP_076835430.1 or WP_076837285.1 or WP_076837594.1.
- 3-Oxooctadecanoyl-[acyl-carrier protein] + H+ + NADPH <=> (R)-3-Hydroxyoctadecanoyl-[acyl-carrier protein] + NADP+ in the cytosol. 3-oxoacyl-[acyl-carrier-protein] reductase (n-C18:0) (EC 1.1.1.100), encoded by WP_076835501.1 or WP_076835944.1 or WP_076836940.1 or WP_076837287.1.
- (R)-3-Hydroxyoctadecanoyl-[acyl-carrier protein] => H2O + Trans-octadec-2-enoyl-[acyl-carrier protein] in the cytosol. 3-hydroxyacyl-[acyl-carrier-protein] dehydratase (n-C18:0) (EC 4.2.1.61), encoded by WP_076837230.1 or WP_076838484.1.
- H+ + NADPH + Trans-octadec-2-enoyl-[acyl-carrier protein] => NADP+ + Octadecanoyl-ACP (n-C18:0ACP) in the cytosol. Enoyl-[acyl-carrier-protein] reductase (NADPH) (n-C18:0) (EC 1.3.1.10), no gene assigned.
- Acyl carrier protein + ATP + Tetradecenoate (n-C14:1) => AMP + Diphosphate + Cis-tetradec-7-enoyl-[acyl-carrier protein] (n-C14:1) in the cytosol. Acyl-[acyl-carrier-protein] synthetase  (n-C14:1) (EC 6.2.1.20), no gene assigned.
- H+ + Malonyl-[acyl-carrier protein] + Cis-tetradec-7-enoyl-[acyl-carrier protein] (n-C14:1) => 3-oxo-cis-palm-9-eoyl-[acyl-carrier protein] + Acyl carrier protein + CO2 in the cytosol. 3-oxoacyl-[acyl-carrier-protein] synthase (n-C16:1) (EC 2.3.1.41), encoded by WP_076835421.1 or WP_076835430.1 or WP_076837594.1.
- 3-oxo-cis-palm-9-eoyl-[acyl-carrier protein] + H+ + NADPH => (R)-3-hydroxy-cis-palm-9-eoyl-[acyl-carrier protein] + NADP+ in the cytosol. 3-oxoacyl-[acyl-carrier-protein] reductase (n-C16:1) (EC 1.1.1.100), encoded by WP_076835501.1 or WP_076835944.1 or WP_076836940.1 or WP_076837287.1.
- (R)-3-hydroxy-cis-palm-9-eoyl-[acyl-carrier protein] => H2O + Trans-3-cis-9-palmitoleoyl-[acyl-carrier protein] in the cytosol. 3-hydroxyacyl-[acyl-carrier-protein] dehydratase (n-C16:1) (EC 4.2.1.61), encoded by WP_076837230.1 or WP_076838484.1.
- H+ + NADPH + Trans-3-cis-9-palmitoleoyl-[acyl-carrier protein] => Cis-hexadec-9-enoyl-[acyl-carrier protein] (n-C16:1) + NADP+ in the cytosol. Enoyl-[acyl-carrier-protein] reductase (NADPH) (n-C16:1) (EC 1.3.1.10), no gene assigned.
- H+ + Cis-hexadec-9-enoyl-[acyl-carrier protein] (n-C16:1) + Malonyl-[acyl-carrier protein] => 3-oxo-cis-vacc-11-enoyl-[acyl-carrier protein] + Acyl carrier protein + CO2 in the cytosol. 3-oxoacyl-[acyl-carrier-protein] synthase (n-C18:1) (EC 2.3.1.179), encoded by WP_076835421.1 or WP_076835430.1 or WP_076837285.1 or WP_076837594.1.
- 3-oxo-cis-vacc-11-enoyl-[acyl-carrier protein] + H+ + NADPH => (R)-3-hydroxy-cis-vacc-11-enoyl-[acyl-carrier protein] + NADP+ in the cytosol. 3-oxoacyl-[acyl-carrier-protein] reductase (n-C18:1) (EC 1.1.1.100), encoded by WP_076835501.1 or WP_076835944.1 or WP_076836940.1 or WP_076837287.1.
- (R)-3-hydroxy-cis-vacc-11-enoyl-[acyl-carrier protein] => H2O + Trans-3-cis-11-vacceoyl-[acyl-carrier protein] in the cytosol. 3-hydroxyacyl-[acyl-carrier-protein] dehydratase (n-C18:1) (EC 4.2.1.61), encoded by WP_076837230.1 or WP_076838484.1.
- H+ + NADPH + Trans-3-cis-11-vacceoyl-[acyl-carrier protein] => NADP+ + Cis-octadec-11-enoyl-[acyl-carrier protein] (n-C18:1) in the cytosol. Enoyl-[acyl-carrier-protein] reductase (NADPH) (n-C18:1) (EC 1.3.1.10), no gene assigned.
- Acyl carrier protein + ATP + Hexadecenoate (n-C16:1) => AMP + Cis-hexadec-9-enoyl-[acyl-carrier protein] (n-C16:1) + Diphosphate in the cytosol. Acyl-[acyl-carrier-protein] synthetase  (n-C16:1), no gene assigned.
- Acyl carrier protein + ATP + Octadecenoate (n-C18:1) => AMP + Cis-octadec-11-enoyl-[acyl-carrier protein] (n-C18:1) + Diphosphate in the cytosol. Acyl-[acyl-carrier-protein] synthetase  (n-C18:1), no gene assigned.
- Acyl carrier protein + ATP + Octadecanoate (n-C18:0) => AMP + Octadecanoyl-ACP (n-C18:0ACP) + Diphosphate in the cytosol. Acyl-[acyl-carrier-protein] synthetase  (n-C18:0) (EC 6.2.1.20), no gene assigned.
- Acyl carrier protein + ATP + Dodecanoate (n-C12:0) => AMP + Dodecanoyl-ACP (n-C12:0ACP) + Diphosphate in the cytosol. Acyl-[acyl-carrier-protein] synthetase  (n-C12:0) (EC 6.2.1.), no gene assigned.
- Trans-Dec-2-enoyl-[acyl-carrier protein] <=> Cis-dec-3-enoyl-[acyl-carrier protein] (n-C10:1) in the cytosol. Trans-2-decenoyl-ACP isomerase, encoded by WP_076837230.1.
- Cis-dec-3-enoyl-[acyl-carrier protein] (n-C10:1) + H+ + Malonyl-[acyl-carrier protein] => 3-oxo-cis-dodec-5-enoyl-[acyl-carrier protein] + Acyl carrier protein + CO2 in the cytosol. 3-oxoacyl-[acyl-carrier-protein] synthase (n-C12:1) (EC 2.3.1.41), encoded by WP_076835421.1 or WP_076835430.1 or WP_076837594.1.
- 3-oxo-cis-dodec-5-enoyl-[acyl-carrier protein] + H+ + NADPH => (R)-3-hydroxy-cis-dodec-5-enoyl-[acyl-carrier protein] + NADP+ in the cytosol. 3-oxoacyl-[acyl-carrier-protein] reductase (n-C12:1) (EC 1.1.1.100), encoded by WP_076835501.1 or WP_076835944.1 or WP_076836940.1 or WP_076837287.1.
- (R)-3-hydroxy-cis-dodec-5-enoyl-[acyl-carrier protein] => H2O + Trans-3-cis-5-dodecenoyl-[acyl-carrier protein] in the cytosol. 3-hydroxyacyl-[acyl-carrier-protein] dehydratase (n-C12:1) (EC 4.2.1.61), encoded by WP_076837230.1 or WP_076838484.1.
- H+ + NADH + Trans-3-cis-5-dodecenoyl-[acyl-carrier protein] => Cis-dodec-5-enoyl-[acyl-carrier protein] (n-C12:1) + NAD+ in the cytosol. Enoyl-[acyl-carrier-protein] reductase (NADH) (n-C12:1) (EC 1.3.1.9), no gene assigned.
- Cis-dodec-5-enoyl-[acyl-carrier protein] (n-C12:1) + H+ + Malonyl-[acyl-carrier protein] => 3-oxo-cis-myristol-7-eoyl-[acyl-carrier protein] + Acyl carrier protein + CO2 in the cytosol. 3-oxoacyl-[acyl-carrier-protein] synthase (n-C14:1) (EC 2.3.1.41), encoded by WP_076835421.1 or WP_076835430.1 or WP_076837594.1.
- 3-oxo-cis-myristol-7-eoyl-[acyl-carrier protein] + H+ + NADPH => (R)-3-hydroxy-cis-myristol-7-eoyl-[acyl-carrier protein] + NADP+ in the cytosol. 3-oxoacyl-[acyl-carrier-protein] reductase (n-C14:1) (EC 1.1.1.100), encoded by WP_076835501.1 or WP_076835944.1 or WP_076836940.1 or WP_076837287.1.
- (R)-3-hydroxy-cis-myristol-7-eoyl-[acyl-carrier protein] => H2O + Trans-3-cis-7-myristoleoyl-[acyl-carrier protein] in the cytosol. 3-hydroxyacyl-[acyl-carrier-protein] dehydratase (n-C14:1) (EC 4.2.1.61), encoded by WP_076837230.1 or WP_076838484.1.
- H+ + NADH + Trans-3-cis-7-myristoleoyl-[acyl-carrier protein] => NAD+ + Cis-tetradec-7-enoyl-[acyl-carrier protein] (n-C14:1) in the cytosol. Enoyl-[acyl-carrier-protein] reductase (NADH) (n-C14:1) (EC 1.3.1.9), no gene assigned.
- H2O + Octanoyl-ACP (n-C8:0ACP) => Acyl carrier protein + H+ + Octanoate (n-C8:0) in the cytosol. Fatty-acyl-ACP hydrolase (EC 3.1.2.21), no gene assigned.
- 2 D-Alanine + ATP <=> ADP + D-Alanyl-D-alanine + H+ + Phosphate in the cytosol. D-alanine-D-alanine ligase (reversible) (EC 6.3.2.4), encoded by WP_076835575.1.
- D-Alanyl-D-alanine + ATP + UDP-N-acetylmuramoyl-L-alanyl-D-gamma-glutamyl-meso-2,6-diaminopimelate => ADP + H+ + Phosphate + UDP-N-acetylmuramoyl-L-alanyl-D-glutamyl-meso-2,6-diaminopimeloyl-D-alanyl-D-alanine in the cytosol. UDP-N-acetylmuramoyl-L-alanyl-D-glutamyl-meso-2,6-diaminopimeloyl-D-alanyl-D-alanine synthetase (EC 6.3.2.10), encoded by WP_076835569.1.
- Undecaprenyl phosphate + UDP-N-acetylmuramoyl-L-alanyl-D-glutamyl-meso-2,6-diaminopimeloyl-D-alanyl-D-alanine => Undecaprenyl-diphospho-N-acetylmuramoyl-L-alanyl-D-glutamyl-meso-2,6-diaminopimeloyl-D-alanyl-D-alanine + UMP in the cytosol. Phospho-N-acetylmuramoyl-pentapeptide-transferase (meso-2,6-diaminopimelate) (EC 2.7.8.13), encoded by WP_076835570.1.
- UDP-N-acetyl-D-glucosamine + Undecaprenyl-diphospho-N-acetylmuramoyl-L-alanyl-D-glutamyl-meso-2,6-diaminopimeloyl-D-alanyl-D-alanine => H+ + Undecaprenyl-diphospho-N-acetylmuramoyl-(N-acetylglucosamine)-L-ala-D-glu-meso-2,6-diaminopimeloyl-D-ala-D-ala + UDP in the cytosol. UDP-N-acetylglucosamine-N-acetylmuramyl-(pentapeptide)pyrophosphoryl-undecaprenol N-acetylglucosamine transferase (EC 2.4.1.227), no gene assigned.
- Undecaprenyl-diphospho-N-acetylmuramoyl-(N-acetylglucosamine)-L-ala-D-glu-meso-2,6-diaminopimeloyl-D-ala-D-ala [cytosol] <=> Undecaprenyl-diphospho-N-acetylmuramoyl-(N-acetylglucosamine)-L-ala-D-glu-meso-2,6-diaminopimeloyl-D-ala-D-ala [extracellular space]. PBP substrate translocator, no gene assigned.
- Ethanolamine => Acetaldehyde + Ammonium in the cytosol. Ethanolamine ammonia-lyase (EC 4.3.1.7), encoded by WP_076835515.1 and WP_076835516.1.
- ATP [cytosol] + CoA [cytosol] + Decanoate (n-C10:0) [periplasm] + H+ [periplasm] => AMP [cytosol] + Decanoyl-CoA (n-C10:0CoA) [cytosol] + H+ [cytosol] + Diphosphate [cytosol]. Fatty-acid-CoA ligase (decanoate transport via vectoral Co-A coupling), encoded by WP_076835650.1.
- ATP [cytosol] + CoA [cytosol] + Dodecanoate (n-C12:0) [periplasm] + H+ [periplasm] => AMP [cytosol] + Dodecanoyl-CoA (n-C12:0CoA) [cytosol] + H+ [cytosol] + Diphosphate [cytosol]. Fatty-acid-CoA ligase (dodecanoate transport via vectoral Co-A coupling), encoded by WP_076835650.1.
- ATP [cytosol] + CoA [cytosol] + H+ [periplasm] + Tetradecanoate (n-C14:0) [periplasm] => AMP [cytosol] + H+ [cytosol] + Diphosphate [cytosol] + Tetradecanoyl-CoA (n-C14:0CoA) [cytosol]. Fatty-acid-CoA ligase (tetradecanoate transport via vectoral Co-A coupling), encoded by WP_076835650.1.
- H2O + Tetradecanoyl-CoA (n-C14:0CoA) => CoA + H+ + Tetradecanoate (n-C14:0) in the cytosol. Fatty-acid-CoA thioesterase (tetradecanoate) (EC 3.1.2.2), encoded by WP_076835593.1.
- ATP [cytosol] + CoA [cytosol] + H+ [periplasm] + Tetradecenoate (n-C14:1) [periplasm] => AMP [cytosol] + H+ [cytosol] + Diphosphate [cytosol] + Tetradecenoyl-CoA (n-C14:1CoA) [cytosol]. Fatty-acid-CoA ligase (tetradecenoate transport via vectoral Co-A coupling), encoded by WP_076835650.1.
- ATP [cytosol] + CoA [cytosol] + H+ [periplasm] + Hexadecanoate (n-C16:0) [periplasm] => AMP [cytosol] + H+ [cytosol] + Palmitoyl-CoA (n-C16:0CoA) [cytosol] + Diphosphate [cytosol]. Fatty-acid-CoA ligase (hexadecanoate transport via vectoral Co-A coupling), encoded by WP_076835650.1.
- H2O + Palmitoyl-CoA (n-C16:0CoA) => CoA + H+ + Hexadecanoate (n-C16:0) in the cytosol. Fatty-acid-CoA thioesterase (hexadecanoate) (EC 3.1.2.22), encoded by WP_076835593.1.
- ATP [cytosol] + CoA [cytosol] + H+ [periplasm] + Hexadecenoate (n-C16:1) [periplasm] => AMP [cytosol] + H+ [cytosol] + Hexadecenoyl-CoA (n-C16:1CoA) [cytosol] + Diphosphate [cytosol]. Fatty-acid-CoA ligase (hexadecenoate transport via vectoral Co-A coupling), encoded by WP_076835650.1.
- H2O + Hexadecenoyl-CoA (n-C16:1CoA) => CoA + H+ + Hexadecenoate (n-C16:1) in the cytosol. Fatty-acid-CoA thioesterase (hexadecenoate), encoded by WP_076835593.1.
- ATP [cytosol] + CoA [cytosol] + H+ [periplasm] + Octadecanoate (n-C18:0) [periplasm] => AMP [cytosol] + H+ [cytosol] + Diphosphate [cytosol] + Stearoyl-CoA (n-C18:0CoA) [cytosol]. Fatty-acid-CoA ligase (octadecanoate transport via vectoral Co-A coupling), encoded by WP_076835650.1.
- ATP [cytosol] + CoA [cytosol] + H+ [periplasm] + Octadecenoate (n-C18:1) [periplasm] => AMP [cytosol] + H+ [cytosol] + Octadecenoyl-CoA (n-C18:1CoA) [cytosol] + Diphosphate [cytosol]. Fatty-acid-CoA ligase (octadecenoate transport via vectoral Co-A coupling), encoded by WP_076835650.1.
- ATP [cytosol] + CoA [cytosol] + H+ [periplasm] + Hexanoate (n-C6:0) [periplasm] => AMP [cytosol] + H+ [cytosol] + Hexanoyl-CoA (n-C6:0CoA) [cytosol] + Diphosphate [cytosol]. Fatty-acid-CoA ligase (hexanoate transport via vectoral Co-A coupling), encoded by WP_076835650.1.
- ATP [cytosol] + CoA [cytosol] + H+ [periplasm] + Octanoate (n-C8:0) [periplasm] => AMP [cytosol] + H+ [cytosol] + Octanoyl-CoA (n-C8:0CoA) [cytosol] + Diphosphate [cytosol]. Fatty-acid-CoA ligase (octanoate transport via vectoral Co-A coupling), encoded by WP_076835650.1.
- Acetyl-CoA + D-Glucosamine 1-phosphate => N-Acetyl-D-glucosamine 1-phosphate + CoA + H+ in the cytosol. Glucosamine-1-phosphate N-acetyltransferase (EC 2.3.1.157), encoded by WP_076835223.1 or WP_076838130.1.
- N-Acetyl-D-glucosamine 1-phosphate + H+ + UTP => Diphosphate + UDP-N-acetyl-D-glucosamine in the cytosol. UDP-N-acetylglucosamine diphosphorylase (EC 2.7.7.23), encoded by WP_076835223.1 or WP_076838130.1.
- Phosphoenolpyruvate + UDP-N-acetyl-D-glucosamine => Phosphate + UDP-N-acetyl-3-O-(1-carboxyvinyl)-D-glucosamine in the cytosol. UDP-N-acetylglucosamine 1-carboxyvinyltransferase (EC 2.5.1.7), encoded by WP_076836079.1.
- H+ + NADPH + UDP-N-acetyl-3-O-(1-carboxyvinyl)-D-glucosamine => NADP+ + UDP-N-acetylmuramate in the cytosol. UDP-N-acetylenolpyruvoylglucosamine reductase (EC 1.3.1.98), encoded by WP_076835573.1.
- L-Alanine + ATP + UDP-N-acetylmuramate => ADP + H+ + Phosphate + UDP-N-acetylmuramoyl-L-alanine in the cytosol. UDP-N-acetylmuramoyl-L-alanine synthetase (EC 6.3.2.8), encoded by WP_083699766.1.
- ATP + D-Glutamate + UDP-N-acetylmuramoyl-L-alanine => ADP + H+ + Phosphate + UDP-N-acetylmuramoyl-L-alanyl-D-glutamate in the cytosol. UDP-N-acetylmuramoyl-L-alanyl-D-glutamate synthetase (EC 6.3.2.9), encoded by WP_076838276.1.
- Meso-2,6-Diaminoheptanedioate + ATP + UDP-N-acetylmuramoyl-L-alanyl-D-glutamate => ADP + H+ + Phosphate + UDP-N-acetylmuramoyl-L-alanyl-D-gamma-glutamyl-meso-2,6-diaminopimelate in the cytosol. UDP-N-acetylmuramoyl-L-alanyl-D-glutamyl-meso-2,6-diaminopimelate synthetase (EC 6.3.2.13), encoded by WP_083699727.1 or WP_083699764.1.
- DTTP + D-Glucose 1-phosphate + H+ => DTDPglucose + Diphosphate in the cytosol. Glucose-1-phosphate thymidylyltransferase (EC 2.7.7.24), encoded by WP_076836473.1 or WP_076836556.1 or WP_076837110.1.
- DTDPglucose => DTDP-4-dehydro-6-deoxy-D-glucose + H2O in the cytosol. DTDPglucose 4,6-dehydratase (EC 4.2.1.46), encoded by WP_076836559.1 or WP_076836620.1.
- DTDP-4-dehydro-6-deoxy-D-glucose => DTDP-4-dehydro-6-deoxy-L-mannose in the cytosol. DTDP-4-dehydrorhamnose 3,5-epimerase (EC 5.1.3.13), encoded by WP_076836557.1 or WP_076837109.1.
- DTDP-4-dehydro-6-deoxy-L-mannose + H+ + NADPH => DTDP-L-rhamnose + NADP+ in the cytosol. DTDP-4-dehydrorhamnose reductase (EC 1.1.1.133), encoded by WP_076836558.1.
- D-Glucose 1-phosphate + H+ + UTP => Diphosphate + UDPglucose in the cytosol. UTP-glucose-1-phosphate uridylyltransferase (irreversible) (EC 2.7.7.9), encoded by WP_076837161.1.
- H2O + 2 NAD+ + UDPglucose => 3 H+ + 2 NADH + UDP-D-glucuronate in the cytosol. UDPglucose 6-dehydrogenase (EC 1.1.1.22), encoded by WP_076835427.1.
- D-Fructose 6-phosphate + L-Glutamine => D-Glucosamine 6-phosphate + L-Glutamate in the cytosol. Glutamine-fructose-6-phosphate transaminase (EC 2.6.1.16), encoded by WP_076838128.1.
- D-Glucosamine 1-phosphate <=> D-Glucosamine 6-phosphate in the cytosol. Phosphoglucosamine mutase (EC 5.4.2.10), encoded by WP_076837492.1.
- D-Glutamate <=> L-Glutamate in the cytosol. Glutamate racemase (EC 5.1.1.3), encoded by WP_083700297.1.
- H2O + 1D-myo-Inositol 1-phosphate => Myo-Inositol + Phosphate in the cytosol. Myo-inositol 1-phosphatase (EC 3.1.3.25), encoded by WP_076836703.1 or WP_076837844.1.
- H2O + Undecaprenyl diphosphate => H+ + Phosphate + Undecaprenyl phosphate in the cytosol. Undecaprenyl-diphosphatase, encoded by WP_076835940.1 or WP_076835998.1 or WP_076836365.1.
- H2O + Undecaprenyl diphosphate => H+ + Phosphate + Undecaprenyl phosphate in the extracellular space. Undecaprenyl-diphosphatase (periplasm), encoded by WP_076836365.1.
- GDP-D-mannose + H2O => GMP + 2 H+ + D-Mannose 1-phosphate in the cytosol. GDP-mannose phyrophosphatase (EC 3.6.1.21), no gene assigned.
- GDP + H+ + D-Mannose 1-phosphate => GDP-D-mannose + Phosphate in the cytosol. Mannose-1-phosphate guanylyltransferase (GDP) (EC 2.7.7.22), encoded by WP_076835223.1 or WP_076835834.1.